Fatty acid elongation - Myxine glutinosa (Atlantic hagfish)
KEGG pathway mglt00062
Organism: Myxine glutinosa (Atlantic hagfish)
The steps and any description are KEGG's general ones. This genome's genes are matched to them by orthology.
Only part of this genome's gene assignments is listed here.
Class: Metabolism > Lipid metabolism

Reactions:
Acyl-CoA + Acetyl-CoA => 3-Oxoacyl-CoA. Acyl-CoA + Acetyl-CoA <=> CoA + 3-Oxoacyl-CoA (R00391, EC 2.3.1.16). Catalysed by acetyl-CoA acyltransferase 2: ACAA2 (137436441).
Butanoyl-CoA + Acetyl-CoA => 3-Oxohexanoyl-CoA. Acetyl-CoA + Butanoyl-CoA <=> CoA + 3-Oxohexanoyl-CoA (R01177, EC 2.3.1.16). Catalysed by acetyl-CoA acyltransferase 2: ACAA2.
Hexanoyl-CoA + Acetyl-CoA => 3-Oxooctanoyl-CoA. Hexanoyl-CoA + Acetyl-CoA <=> CoA + 3-Oxooctanoyl-CoA (R04747, EC 2.3.1.16). Catalysed by acetyl-CoA acyltransferase 2: ACAA2.
Octanoyl-CoA + Acetyl-CoA => 3-Oxodecanoyl-CoA. Octanoyl-CoA + Acetyl-CoA <=> CoA + 3-Oxodecanoyl-CoA (R03778, EC 2.3.1.16). Catalysed by acetyl-CoA acyltransferase 2: ACAA2.
Decanoyl-CoA + Acetyl-CoA => 3-Oxododecanoyl-CoA. Decanoyl-CoA + Acetyl-CoA <=> CoA + 3-Oxododecanoyl-CoA (R04742, EC 2.3.1.16). Catalysed by acetyl-CoA acyltransferase 2: ACAA2.
Lauroyl-CoA + Acetyl-CoA => 3-Oxotetradecanoyl-CoA. Lauroyl-CoA + Acetyl-CoA <=> CoA + 3-Oxotetradecanoyl-CoA (R03858, EC 2.3.1.16). Catalysed by acetyl-CoA acyltransferase 2: ACAA2.
Tetradecanoyl-CoA + Acetyl-CoA => 3-Oxopalmitoyl-CoA. Tetradecanoyl-CoA + Acetyl-CoA <=> CoA + 3-Oxopalmitoyl-CoA (R03991, EC 2.3.1.16). Catalysed by acetyl-CoA acyltransferase 2: ACAA2.
Palmitoyl-CoA => Hexadecanoic acid. Palmitoyl-CoA + H2O <=> CoA + Hexadecanoic acid (R01274, EC 3.1.2.2, 3.1.2.22). Catalysed by palmitoyl-protein thioesterase: LOC137436705 (137436705); acyl-coenzyme A thioesterase 7: ACOT7 (137430405).
Long-chain acyl-CoA => Long-chain fatty acid. Long-chain acyl-CoA + H2O <=> Long-chain fatty acid + CoA (R09450, EC 3.1.2.2). Catalysed by acyl-coenzyme A thioesterase 7: ACOT7.
